Vesicle trafficking > exocytic trafficking > Exocyst complex > component EXO84
Tarenaya hassleriana, MapMan bin assignment (PLAZA 5.0)

Identifier: 22.5.1.8
Parent bin: Vesicle trafficking > exocytic trafficking > Exocyst complex

Genes assigned to this bin (4):
- THA.LOC104812712
- THA.LOC104806641
- THA.LOC104800315
- THA.LOC104816729
